Organism: Thermomonospora curvata DSM 43183, genome GCF_000024385.1 (Actinomycetota); 11 of 46 orthologous groups of one pathway present.

- Cas3, CRISPR-Cas type I system-associated endonuclease/helicase Cas3 (COG1203): TCUR_RS04595 (WP_012851305.1, 1027 aa), TCUR_RS04625 (WP_041439320.1, 948 aa), TCUR_RS13225 (WP_012853015.1, 965 aa)
- Cas2, CRISPR/Cas system-associated endoribonuclease Cas2 (COG1343): TCUR_RS04610 (WP_012851308.1, 87 aa)
- Cas4, CRISPR/Cas system-associated exonuclease Cas4, RecB family (COG1468): TCUR_RS04600 (WP_012851306.1, 169 aa)
- Cas1, CRISPR-Cas system-associated integrase Cas1 (COG1518): TCUR_RS04605 (WP_012851307.1, 326 aa), TCUR_RS04650 (WP_012851316.1, 324 aa), TCUR_RS13255 (WP_012853021.1, 315 aa)
- Cas6, CRISPR/Cas system endoribonuclease Cas6, RAMP superfamily (COG1583): TCUR_RS04580 (WP_217265450.1, 203 aa), TCUR_RS27625 (WP_245536942.1, 106 aa)
- Cas5, CRISPR/Cas system-associated protein Cas5, RAMP superfamily (COG1688): TCUR_RS04595 (WP_012851305.1, 1027 aa), TCUR_RS04640 (WP_012851314.1, 273 aa), TCUR_RS13245 (WP_012853019.1, 234 aa)
- Cas7, CRISPR-Cas system type I effector complex subunit Cas7,  RAMP superfamily (COG1857): TCUR_RS04590 (WP_012851304.1, 353 aa)
- Cas6e, CRISPR-Cas system endoribonuclease Cas6e, RAMP superfamily (COG5934): TCUR_RS04635 (WP_012851313.1, 399 aa), TCUR_RS13240 (WP_012853018.1, 397 aa)
- Cas8b2, CRISPR-Cas system type I-B effector complex large subunit Cas8b2 (COG5939): TCUR_RS04585 (WP_148232926.1, 468 aa)
- Cas8e, CRISPR-Cas system type I-E effector complex large subunit Cas8e (COG5942): TCUR_RS04630 (WP_012851312.1, 722 aa), TCUR_RS13230 (WP_012853016.1, 561 aa)
- Cse2gr11, CRISPR-Cas system type I-E effector complex small subunit Cse2 (COG5949): TCUR_RS04630 (WP_012851312.1, 722 aa), TCUR_RS13235 (WP_012853017.1, 212 aa)
Not found in this genome: Csm5 (COG1332), Cmr4 (COG1336), Csm3 (COG1337), Cas10 (COG1353), Cmr1 (COG1367), Csm2 (COG1421), Csx1 (COG1517), Csm4 (COG1567), Cmr6 (COG1604), Cmr3 (COG1769), Cas3 (COG2254), Cmr5 (COG3337), Csa3 (COG3415), Cas9 (COG3513), Cas7 (COG3649), Csm6 (COG4006), Cas4 (COG4343), Cas6a (COG5551), Cas10d (COG5930), Cas12a (COG5931), Cas3f (COG5932), Cas5f (COG5933), Cas6f (COG5935), Cas7f (COG5936), Cas8a4 (COG5937), Cas8b1 (COG5938), Cas8b3 (COG5940), Cas8c (COG5941), Cas8f (COG5943), Cas8g1 (COG5944), Csb1gr7 (COG5945), Csb5gr5 (COG5946), Csc1gr5 (COG5947), Csc2gr7 (COG5948), Csx10gr5 (COG5950)

Pathway or system: CRISPR-Cas system.
